L-histidine biosynthesis in Acidiplasma cupricumulans

Class: Amino-acid biosynthesis. Proteins placed by automatic annotation (unreviewed entries).

Sub-pathway: L-histidine from 5-phospho-alpha-D-ribose 1-diphosphate
Step 1 of 9: ATP phosphoribosyltransferase (EC 2.4.2.17). Genes: hisG (AOG55_00845, A0A0Q0RWT1)
  1-(5-phospho-beta-D-ribosyl)-ATP + diphosphate = 5-phospho-alpha-D-ribose 1-diphosphate + ATP [RHEA:18473]
Step 3 of 9: phosphoribosyl-AMP cyclohydrolase (EC 3.5.4.19); phosphoribosyl-ATP diphosphatase (EC 3.6.1.31). Genes: hisI (AOG55_00875, A0A0Q0WG11)
  1-(5-phospho-beta-D-ribosyl)-5'-AMP + H2O = 1-(5-phospho-beta-D-ribosyl)-5-[(5-phospho-beta-D-ribosylamino)methylideneamino]imidazole-4-carboxamide [RHEA:20049]
  1-(5-phospho-beta-D-ribosyl)-ATP + H2O = 1-(5-phospho-beta-D-ribosyl)-5'-AMP + diphosphate + H(+) [RHEA:22828]
Step 5 of 9: imidazole glycerol-phosphate synthase (EC 4.3.2.10). Genes: hisF (AOG55_00870, A0A0Q0RQ10)
  5-[(5-phospho-1-deoxy-D-ribulos-1-ylimino)methylamino]-1-(5-phospho-beta-D-ribosyl)imidazole-4-carboxamide + L-glutamine = D-erythro-1-(imidazol-4-yl)glycerol 3-phosphate + 5-amino-1-(5-phospho-beta-D-ribosyl)imidazole-4-carboxamide + L-glutamate + H(+) [RHEA:24793]
Step 5 of 9: imidazole glycerol-phosphate synthase (EC 4.3.2.10); glutaminase (EC 3.5.1.2). Genes: hisH (AOG55_00860, A0A0Q0RGR8)
  5-[(5-phospho-1-deoxy-D-ribulos-1-ylimino)methylamino]-1-(5-phospho-beta-D-ribosyl)imidazole-4-carboxamide + L-glutamine = D-erythro-1-(imidazol-4-yl)glycerol 3-phosphate + 5-amino-1-(5-phospho-beta-D-ribosyl)imidazole-4-carboxamide + L-glutamate + H(+) [RHEA:24793]
  L-glutamine + H2O = L-glutamate + NH4(+) [RHEA:15889]
